Cellular respiration > oxidative phosphorylation > alternative NAD(P)H dehydrogenase activities > type-II NAD(P)H dehydrogenase activities
Beta vulgaris, MapMan bin assignment (PLAZA 5.0)

Identifier: 2.4.2.1
Parent bin: Cellular respiration > oxidative phosphorylation > alternative NAD(P)H dehydrogenase activities
Child terms with annotated genes: Cellular respiration > oxidative phosphorylation > alternative NAD(P)H dehydrogenase activities > type-II NAD(P)H dehydrogenase activities > NAD(P)H dehydrogenase (NDA) (1); Cellular respiration > oxidative phosphorylation > alternative NAD(P)H dehydrogenase activities > type-II NAD(P)H dehydrogenase activities > NAD(P)H dehydrogenase (NDB) (3); Cellular respiration > oxidative phosphorylation > alternative NAD(P)H dehydrogenase activities > type-II NAD(P)H dehydrogenase activities > NAD(P)H dehydrogenase (NDC) (1)

Cellular respiration > oxidative phosphorylation > alternative NAD(P)H dehydrogenase activities > type-II NAD(P)H dehydrogenase activities > NAD(P)H dehydrogenase (NDA) (1):
EL10Ac8g20629

Cellular respiration > oxidative phosphorylation > alternative NAD(P)H dehydrogenase activities > type-II NAD(P)H dehydrogenase activities > NAD(P)H dehydrogenase (NDB) (3):
EL10Ac7g17770, EL10Ac8g20533, EL10Ac9g22327

Cellular respiration > oxidative phosphorylation > alternative NAD(P)H dehydrogenase activities > type-II NAD(P)H dehydrogenase activities > NAD(P)H dehydrogenase (NDC) (1):
EL10Ac4g09668
